Cell wall organisation > hemicellulose > xyloglucan > biosynthesis > galactosyltransferase (XLT2)
Trochodendron aralioides, MapMan bin assignment (PLAZA 5.0)

Identifier: 21.2.1.1.6
Parent bin: Cell wall organisation > hemicellulose > xyloglucan > biosynthesis

Genes assigned to this bin (1):
- TAR375G0661
